676731394 targets
Sisymbrium irio, PlantRegMap

Method: promoter motif matches that lie in conserved elements or pass the FunTFBS conservation filter

Targets with a functional binding site (FunTFBS) (8):
676794472 676742870 676744336 676725104 676749082 676751610 676722642 676746414

Targets with a motif in a conserved element (48):
676709704, 676715064, 676721032, 676721284, 676721938, 676723280, 676726906, 676728258, 676732602, 676733128, 676734616, 676734644, 676734728, 676734780, 676735658, 676738720, 676742116, 676744930, 676744932, 676746128, 676749932, 676752150, 676752834, 676754574, 676755970,
676756822, 676757398, 676757710, 676757712, 676757880, 676758420, 676759600, 676762082, 676762526, 676762668, 676767246, 676772162, 676775128, 676776098, 676781672, 676782344, 676783552, 676784688, 676787228, 676788980, 676789360, 676790486, 676791212
